Organism: Rattus norvegicus (translated from human by orthology)

Regulation collected from pathway and interaction resources:
- Foxp3 regulates transcription of [this gene product] [HTRIdb; PMID 20554955]
- Binding partners, no direction known: A0A8I6G409 [HINT, HuRI, IntAct; PMID 33961781, 32296183]

Target: M0RBU2
Identifier: M0RBU2